Carbohydrate metabolism > oxidative pentose phosphate pathway > non-oxidative phase > ribose 5-phosphate isomerase
Brassica rapa, MapMan bin assignment (PLAZA 5.0)

Identifier: 3.9.2.1
Parent bin: Carbohydrate metabolism > oxidative pentose phosphate pathway > non-oxidative phase

Genes assigned to this bin (5):
- BraA05t22975Z
- BraA01t04504Z
- BraA06t27325Z
- BraA02t06763Z
- BraA02t08196Z
